Fatty acid biosynthesis in Enterovibrio nigricans DSM 22720

Class: Lipid metabolism. Proteins placed by automatic annotation (unreviewed entries).

Member: enoyl-[acyl-carrier-protein] reductase (NADH) (EC 1.3.1.9); trans-2-enoyl-CoA reductase (NAD(+)) (EC 1.3.1.44). Genes: fabV (SAMN02745132_00757, A0A1T4U5D4), fabV (SAMN02745132_03989, A0A1T4VMC9)
  a 2,3-saturated acyl-[ACP] + NAD(+) = a (2E)-enoyl-[ACP] + NADH + H(+) [RHEA:10240]
  a 2,3-saturated acyl-CoA + NAD(+) = a (2E)-enoyl-CoA + NADH + H(+) [RHEA:18177]
Member: beta-ketoacyl-[acyl-carrier-protein] synthase III (EC 2.3.1.180). Genes: fabH (SAMN02745132_01970, A0A1T4UKX8), fabH (SAMN02745132_03342, A0A1T4V760)
  malonyl-[ACP] + acetyl-CoA + H(+) = 3-oxobutanoyl-[ACP] + CO2 + CoA [RHEA:12080]
Member: 3-hydroxyacyl-[acyl-carrier-protein] dehydratase (EC 4.2.1.59); trans-2-decenoyl-[acyl-carrier-protein] isomerase (EC 5.3.3.14). Genes: fabA (SAMN02745132_01998, A0A1T4ULI9)
  a (3R)-hydroxyacyl-[ACP] = a (2E)-enoyl-[ACP] + H2O [RHEA:13097]
  (3R)-hydroxydecanoyl-[ACP] = (2E)-decenoyl-[ACP] + H2O [RHEA:41860]
  (2E)-decenoyl-[ACP] = (3Z)-decenoyl-[ACP] [RHEA:23568]
Member: 3-oxoacyl-[acyl-carrier-protein] reductase (EC 1.1.1.100). Genes: SAMN02745132_03340 (A0A1T4V6U2)
  a (3R)-hydroxyacyl-[ACP] + NADP(+) = a 3-oxoacyl-[ACP] + NADPH + H(+) [RHEA:17397]
Member: beta-ketoacyl-[acyl-carrier-protein] synthase I (EC 2.3.1.41). Genes: SAMN02745132_00965 (A0A1T4U859)
  a fatty acyl-[ACP] + malonyl-[ACP] + H(+) = a 3-oxoacyl-[ACP] + holo-[ACP] + CO2 [RHEA:22836]
  (3Z)-decenoyl-[ACP] + malonyl-[ACP] + H(+) = 3-oxo-(5Z)-dodecenoyl-[ACP] + holo-[ACP] + CO2 [RHEA:54940]
Member: beta-ketoacyl-[acyl-carrier-protein] synthase I (EC 2.3.1.41); beta-ketoacyl-[acyl-carrier-protein] synthase II (EC 2.3.1.179). Genes: SAMN02745132_03338 (A0A1T4V6Y6)
  a fatty acyl-[ACP] + malonyl-[ACP] + H(+) = a 3-oxoacyl-[ACP] + holo-[ACP] + CO2 [RHEA:22836]
  (9Z)-hexadecenoyl-[ACP] + malonyl-[ACP] + H(+) = 3-oxo-(11Z)-octadecenoyl-[ACP] + holo-[ACP] + CO2 [RHEA:55040]
Other members. Genes: SAMN02745132_00394 (A0A1T4TZ53), acpP (SAMN02745132_00398, A0A1T4TZ65), SAMN02745132_01614 (A0A1T4UFX5), acpP (SAMN02745132_03339, A0A1T4V6Y8), SAMN02745132_03518 (A0A1T4V9W1)
